glutaminyl-tRNAgln biosynthesis via transamidation

Organism: Chlamydomonas reinhardtii
Source: ChlamyCyc 9.0 (computationally predicted pathway/genome database)

Identifier: PWY-5921
Synonyms: glutaminyl-tRNAgln biosynthesis via transamidation
Pathway class: Aminoacyl-tRNA Charging
Linked pathways: L-glutamate -> L-glutamate Biosynthesis
Evidence: computational

Summary:
Supporting evidence for this pathway in Chlamydomonas reinhardtii: Enzyme(s) that catalyzes one or more of the key reactions in this pathway were predicted in Chlamydomonas reinhardtii.

Summary from MetaCyc:

The production of L-glutaminyl-[tRNAgln] can occur in two different ways. In Gram-negative bacteria and in the cytosol of eukaryotic cells, there are separate tRNA synthetases for charging a tRNAGln with L-glutamine and a tRNAglu with L-glutamate (see tRNA charging).

However, Gram-positive bacteria (such as Bacillus subtilis), archaea and the chloroplasts and mitochondria of eukaryotic cells lack a synthetase for charging a tRNAGln with L-glutamine (although in some protists and fungi it is imported from the cytosol into mitochondria). This results in a misacylation of a tRNAGln with L-glutamate by a nondiscriminating EC 6.1.1.24.

A second enzyme, EC 6.3.5.7, is used to transamidate the misacylated L-glutamyl-[tRNAGln] to an L-glutaminyl-[tRNAGln]. A glutaminase subunit (cf. EC 3.5.1.2) produces an ammonia molecule that is transferred by a 30 Å tunnel to a synthase subunit, where it is ligated to the carboxy group that has been activated by phosphorylation. In [PMID 9342321] and in [PMID 18441100]).

Other tRNA-dependent amino acid transformations have been reported for asparaginyl-tRNA, selenocysteinyl-tRNA and formylmethionyl-tRNA (reviewed in [PMID 9048478]).

Reactions in order:
1. a tRNAGln + L-glutamate + ATP => an L-glutamyl-[tRNAGln] + AMP + diphosphate (EC 6.1.1.24; RXN-9386)
   no enzyme is linked to this step in the database
2. ATP + an L-glutamyl-[tRNAGln] => a 5-phosphooxy-L-glutamyl-[tRNAGln] + ADP (RXN-20082)
   enzyme: Cre10.g439400, encoded by Cre10.g439400; evidence: computational
3. L-glutamine + H2O => L-glutamate + ammonium (EC 3.5.1.38, 3.5.1.2; GLUTAMIN-RXN)
   enzyme: glutaminase, encoded by Cre14.g627488, Cre10.g439400, Cre16.g680700, Cre13.g592200, Cre03.g167051, Cre09.g391171, Cre02.g092900, Cre11.g481500, Cre10.g425300, Cre15.g643550, Cre06.g308500, Cre08.g358580, Cre12.g514050, Cre09.g406050, Cre01.g004300; evidence: computational
4. a 5-phosphooxy-L-glutamyl-[tRNAGln] + ammonium => an L-glutaminyl-[tRNAGln] + phosphate + H+ (RXN-20083)
   enzyme: Cre10.g439400, encoded by Cre10.g439400; evidence: computational
   follows step 2

Genes (15): Cre10.g439400, Cre14.g627488, Cre16.g680700, Cre13.g592200, Cre03.g167051, Cre09.g391171, Cre02.g092900, Cre11.g481500, Cre10.g425300, Cre15.g643550, Cre06.g308500, Cre08.g358580, Cre12.g514050, Cre09.g406050, Cre01.g004300
